Proto-oncogene vav (VAV1, UniProt Q08DN7)

Organism: Bos taurus

Function:
Couples tyrosine kinase signals with the activation of the Rho/Rac GTPases, thus leading to cell differentiation and/or proliferation.

Regulation:
Tyrosine-protein kinase ZAP-70 activates (+) Proto-oncogene vav
Tyrosine-protein kinase Fyn without Mg activates (+) Proto-oncogene vav
phosphoinositide (PIK) Complex activates (+) Proto-oncogene vav
Proto-oncogene vav activates (+) Activated Ras-related C3 botulinum toxin substrate 1